Fatty acid biosynthesis in Luteococcus japonicus LSP_Lj1

Class: Lipid metabolism. Proteins placed by automatic annotation (unreviewed entries).

Member: beta-ketoacyl-[acyl-carrier-protein] synthase III (EC 2.3.1.180). Genes: fabH (FM114_11690, A0A1R4K5R9)
  malonyl-[ACP] + acetyl-CoA + H(+) = 3-oxobutanoyl-[ACP] + CO2 + CoA [RHEA:12080]
Other members. Genes: acpP (FM114_11695, A0A1R4K642)
